# Protein biosynthesis > organelle machinery > mitochondrial ribosome > large ribosomal subunit proteome > component mtRPL11

Organism: Allium sativum
Source: MapMan bin assignment (PLAZA 5.0)

Genes assigned to this bin (2):
- Asa5G04838
- Asa5G04842

Identifier: 17.7.1.1.11
Parent bin: Protein biosynthesis > organelle machinery > mitochondrial ribosome > large ribosomal subunit proteome
